A KEGG organism pathway
Organism: Dermatophagoides farinae (American house dust mite) (Eukaryotes > Animals > other Arthropods > Chelicerates)
Projected from a reference pathway through KEGG orthologs, so not all of it need apply to this organism.
Only part of this genome's gene assignments is listed here.

[Interactions and regulation (reference wiring, genes placed by orthology)]
- raptor binds mTor.
- The complex of raptor + mTor inhibits the complex of Atg1 + Atg13 + Atg101 by phosphorylation.
- The complex of raptor + mTor activates Tap42.
- Tap42 activates 124491951 [PPP2C].
- 124491951 [PPP2C] inhibits the complex of Atg1 + Atg13 + Atg101 by dephosphorylation.
- Atg1 activates Atg13.
- Atg13 binds Atg101.
- Pi3K59F activates 1-Phosphatidyl-D-myo-inositol by phosphorylation.
- 124491282 [ATG10L] activates Atg12.
- Atg5 binds Atg12.
- Atg16 binds the complex of Atg12 + Atg5.
- The complex of Atg16 + Atg12 + Atg5 indirectly activates 124491992 [GABARAP].
- The complex of Atg16 + Atg12 + Atg5 activates Atg3.
- Atg3 activates 124491992 [GABARAP].
- Atg4a/Atg4b activates 124491992 [GABARAP].
- Atg4a/Atg4b inhibits the complex of 124491992 [GABARAP] + Phosphatidylethanolamine.
- Atg7 activates Atg12 and 124491992 [GABARAP].

[Genes]
- Pi3K59F (124497801): phosphatidylinositol 3-kinase catalytic subunit type 3-like [K00914; EC 2.7.1.137]
- 124491951: serine/threonine-protein phosphatase 2A catalytic subunit beta isoform [K04382; EC 3.1.3.16]
- mTor (124498599): serine/threonine-protein kinase Tor [K07203; EC 2.7.11.1]
- raptor (124493940): regulatory associated protein of MTOR complex 1 [K07204]
- Atg1 (124499780): serine/threonine-protein kinase unc-51-like [K08269; EC 2.7.11.1]
- Atg13 (124498035): LOW QUALITY PROTEIN: autophagy-related protein 13 homolog [K08331]
- Vps15 (124499375): phosphoinositide 3-kinase regulatory subunit 4-like [K08333; EC 2.7.11.1]
- 124499470: beclin-1-like [K08334]
- Atg12 (124496947): autophagy protein 12-like [K08336]
- Atg7 (124499287): ubiquitin-like modifier-activating enzyme ATG7 [K08337]
- Atg5 (124495566): autophagy protein 5-like [K08339]
- 124491992: gamma-aminobutyric acid receptor-associated protein-like [K08341]
- Atg4a (124491608): cysteine protease ATG4B-like [K08342; EC 3.4.22.-]
- Atg4b (124495625): cysteine protease ATG4C-like [K08342; EC 3.4.22.-]
- Atg3 (124498525): ubiquitin-like-conjugating enzyme ATG3 [K08343]
- Tap42 (124496054): immunoglobulin-binding protein 1-like [K17606]
- 124491282: uncharacterized protein LOC124491282 [K17888]
- Atg16 (124495688): autophagy-related protein 16-like [K17890]
- Atg2 (124490316): autophagy-related protein 2 homolog B-like [K17906]
- Atg9 (124492477): autophagy-related protein 9A-like [K17907]
- Atg18a (124496591): WD repeat domain phosphoinositide-interacting protein 2-like isoform X1 [K17908]
- Atg101 (124499548): autophagy-related protein 101-like [K19730]

This pathway is Autophagy - other - Dermatophagoides farinae (American house dust mite).
KEGG pathway dfr04136
Class: Cellular Processes > Transport and catabolism

Autophagy is a degradative pathway for the removal of cytoplasmic materials in eukaryotic cells, and is characterized by the formation of a double-membrane structure called the autophagosome, either in a housekeeping capacity or during stress and senescence. The process of autophagy could be divided into several stages: induction, vesicle nucleation, elongation and closure, and fusion and digestion. Most essential autophagic machineries are conserved throughout eukaryotes (see map04140 for animals and map04138 for fungi). This map is for other eukaryotes including plants and protists, where autophagy related genes (ATGs) play similar roles in the life cycle. However, autophagy has been relatively less studied in lower eukaryotes.
